D-Glutamine and D-Glutamate Metabolism (SMP0644072)

Organism: Oxalobacter formigenes OXCC13
Category: Metabolite Pathway / Metabolic
Propagated by homology from SMP0000792

Reactions among these elements:
1. D-glutamine + Water => D-Glutamic acid + Ammonia; enzyme: glutaminase
2. L-Glutamine + Water => L-Glutamic acid + Ammonia; enzyme: glutaminase, Glutaminase

Proteins:
Glutaminase; UDP-N-acetylmuramoylalanine--D-glutamate ligase; UDP-N-acetylmuramate--L-alanine ligase; Cell division ATP-binding protein FtsE; Transport protein

Genes in the diagram:
glsA, pstC

Compounds and other labels in the diagram:
Adenosine diphosphate; Adenosine tetraphosphate; Adenosine triphosphate; Ammonia; Ammonium; chromate; D-Glutamic acid; D-Glutamine; Hydrogen Ion; L-Alanine; L-Glutamic acid; L-Glutamine; Phosphate; Phosphonate; Protein; Sodium; UDP-N-acetylmuraminate; UDP-N-acetylmuramoyl-L-alanine; UDP-N-acetylmuramoyl-L-alanyl-D-glutamate; UDP-N-acetylmuramoylalanine--D-glutamate ligase; Water

Summary:
L-Glutamine is transported into the cytoplasm through a glutamine ABC transporter. Once inside, L-glutamine is metabolized with glutaminase to produce an L-glutamic acid. This process can be reversed through a glutamine synthetase resulting in L-glutamine. L-glutamic acid can also be transported into the cytoplasm through various methods: a glutamate/aspartate:H+ symporter GltP, a glutamate:sodium symporter, or a glutamate/aspartate ABC transporter. L-Glutamic acid can proceed to L-glutamate metabolism or it can undergo a reversible reaction through a glutamate racemase resulting in D-glutamic acid. This compound can also be obtained from D-glutamine interacting with a glutaminase. D-Glutamic acid reacts with UDP-N-acetylmuramoyl-L-alanine through an ATP-driven UDP-N-acetylmuramoylalanine-D-glutamate ligase resulting in a UDP-N-acetylmuramoyl-L-alanyl-D-glutamate which is then integrated into peptidoglycan biosynthesis. UDP-N-acetylmuramoyl-L-alanine comes from the amino sugar and nucleotide sugar metabolism product, UDP-N-acetylmuraminate which reacts with L-alanine through an ATP-driven UDP-N-acetylmuramate-L-alanine ligase.